Exchange and demand reactions in Bacillus methanolicus MGA3
Subsystem of EMBL GEMs Bacillus methanolicus MGA3, a genome-scale metabolic model of Bacillus methanolicus MGA3. It holds 164 reactions.

Boundary reactions, extracellular space, both ways: D-Glucose; H2O; 2-Dehydro-D-gluconate; H+; Bicarbonate; 2-Phosphoglycolate; L-Leucine; 3'-AMP; 3'-cmp; 3'-GMP; 3-Methylbutanoic acid; L-alanine-D-glutamate-meso-2,6-diaminoheptanedioate; 3'-UMP; 4-Hydroxybenzaldehyde; 4-Hydroxybenzoate; L-Alanine; Chloride; L Arabinitol; 4-Aminobutanoate; Acetoacetate; Acetaldehyde; Acetate; Choline; Phosphate; Riboflavin; Ammonium; Acetamide; D-Alanyl-D-alanine; D-Alanine; L-Glutamine; Glycine; L-Serine; L-Threonine; L-Arginine; Cys-Gly; Maltotriose; N-Acetyl-D-glucosamine(anhydrous)N-Acetylmuramic acid; Fe3+; L-Lysine; Ornithine; L-Aspartate; L-Phenylalanine; Potassium; L-Proline; Beta-Alanine; Methanol; R R 2 3 Butanediol; Butanesulfonate; Butanesulfonate; Butyrate (n-C4:0); Benzaldehyde; Benzoate; Calcium; 1,5-Diaminopentane; Citrate; L-Citrulline; Magnesium; Mn2+; Co2+; Zinc; Formate; CO2; Carbon monoxide; L-Carnitine; Cu2+; Cu+; O2; L-Glutamate; Cytidine; Decanoate (n-C10:0); Deoxycytidine; Deoxyribose; D-Serine; Ethanolamine; Ethanesulfonate; Ethanesulfonate; Ethanol; H2; Fe2+; D-Fructose; Galactitol; D Gluconate; D-Glucuronate; D-Glyceraldehyde; Glycine betaine; Glycerol; Guanine; Hydrogen sulfide; Protoheme; Hexanesulfonate; L-Histidine; 4-Hydroxyphenylacetate; Hypoxanthine; Taurine; L-Isoleucine; Myo-Inositol; Isethionic acid; Isethionate; L-alanine-L-glutamate; L-Cysteate; L-Lactate; Maltoheptaose; Two linked disacharide pentapeptide murein units (uncrosslinked, middle of chain); Two disacharide linked murein units, pentapeptide crosslinked tetrapeptide (A2pm->D-ala) (middle of chain); Two disacharide linked murein units, pentapeptide corsslinked tripeptide (A2pm->A2pm) (middle of chain); Three linked disacharide pentapeptide murein units (uncrosslinked, middle of chain); Three disacharide linked murein units (pentapeptide crosslinked tetrapeptide (A2pm->D-ala) tetrapeptide corsslinked tetrapeptide (A2pm->D-ala)) (middle of chain); Two disacharide linked murein units, tetrapeptide corsslinked tetrapeptide (A2pm->D-ala) (middle of chain); Three disacharide linked murein units (tetrapeptide crosslinked tetrapeptide (A2pm->D-ala) & tetrapeptide corsslinked tetrapeptide (A2pm->D-ala)) (middle of chain); Two linked disacharide pentapeptide and tetrapeptide murein units (uncrosslinked, middle of chain); Two linked disacharide tetrapeptide murein units (uncrosslinked, middle of chain); Two linked disacharide tetrapeptide and tripeptide murein units (uncrosslinked, middle of chain); Two linked disacharide pentapeptide and tripeptide murein units (uncrosslinked, middle of chain); L-Methionine; L Methionine S oxide; L methionine R oxide; D-Mannitol; Molybdate; Undecaprenyl-diphospho-N-acetylmuramoyl-(N-acetylglucosamine)-L-ala-D-glu-meso-2,6-diaminopimeloyl-D-ala-D-ala; Undecaprenyl diphosphate; Methanesulfonate; Nitrous oxide; Nitrogen; Nitrite; Nitrate; Nitric oxide; Uridine; Undecaprenyl diphosphate galactose-rhamnose-mannose-abequose-acetyl; Octanoate (n-C8:0); L Ornithine; Phenylacetic acid; Phthiocerol dimycocerosate A (Mtb); (R)-Pantothenate; Propionate (n-C3:0); Putrescine; Pullulan (n=1200 repeat units, alpha-1,4 and alph-1,6 bounds); Pyruvate; Sulfate; Urate; L-Tryptophan; L-Tyrosine; L-Valine; Spermidine; Urea; D-Sorbitol; Shikimate; Sulfite; Sulfur; Sulfoacetate; Sulfoacetate.

Boundary reactions, extracellular space, both ways: Thiamin; Thymidine; Trimethylamine; Trimethylamine N-oxide; Toluene; Thiosulfate; Undecaprenyl phosphate; Uracil; Xanthine.

Boundary reactions, cytosol, leaves the system: 4-Hydroxy-benzyl alcohol; Aminoacetaldehyde; Bis-molybdopterin guanine dinucleotide; 4-hydroxy-5-methyl-3(2H)-furanone; Siroheme.